GDP-alpha-D-mannose biosynthesis in Paraglaciecola polaris LMG 21857

Class: Nucleotide-sugar biosynthesis. Proteins placed by automatic annotation (unreviewed entries).

Sub-pathway: GDP-alpha-D-mannose from alpha-D-mannose 1-phosphate (GTP route)
Step 1 of 1: mannose-1-phosphate guanylyltransferase (EC 2.7.7.13). Genes: manC (GPLA_1000, K6Z6V2)
  alpha-D-mannose 1-phosphate + GTP + H(+) = GDP-alpha-D-mannose + diphosphate [RHEA:15229]
